Pathway: Vancomycin resistance - Enterobacter hormaechei subsp. hormaechei
KEGG pathway eclz01502
Organism: Enterobacter hormaechei subsp. hormaechei (Prokaryotes > Bacteria > Enterobacteria > Enterobacter)
Genes are placed on KEGG's reference pathway by orthology. The organism may not use every step.
Class: Human Diseases > Drug resistance: antimicrobial

Genes
  LI64_11095: D-alanyl-D-alanine dipeptidase [K08641; EC 3.4.13.22]
  LI64_04770: D-alanine--D-alanine ligase [K01921; EC 6.3.2.4]
  ddl (LI64_03755): D-alanine--D-alanine ligase [K01921; EC 6.3.2.4]
  LI64_12695: alanine racemase [K01775; EC 5.1.1.1]
  alr (LI64_01720): alanine racemase [K01775; EC 5.1.1.1]
  murF (LI64_03725): UDP-N-acetylmuramoyl-tripeptide--D-alanyl-D-alanine ligase [K01929; EC 6.3.2.10]
  mraY (LI64_03730): phospho-N-acetylmuramoyl-pentapeptide-transferase [K01000; EC 2.7.8.13]
  murG (LI64_03745): UDP-diphospho-muramoylpentapeptide beta-N-acetylglucosaminyltransferase [K02563; EC 2.4.1.227]
